MapMan bin: Phytohormone action > jasmonic acid > conjugation and degradation > jasmonoyl-amino acid hydroxylase
Species: Lactuca sativa
Database: MapMan bin assignment (PLAZA 5.0)
Identifier: 11.7.3.4
Parent bin: Phytohormone action > jasmonic acid > conjugation and degradation

Genes assigned to this bin (1):
- Lsat_1_v5_gn_9_1260
